Metabolic network rhea_SCHPO of Schizosaccharomyces pombe (strain 972 / ATCC 24843) (Fission yeast): one group of reactions.

- NAD(+) diphosphatase: NADH + H2O <=> AMP + 2 H(+) + reduced beta-nicotinamide D-ribonucleotide [generic compartment 1]. Genes: SPOM_SPBC1778.03C
- inorganic diphosphatase: diphosphate + H2O <=> H(+) + 2 phosphate [generic compartment 1]. Genes: ceo2 or ipp1
- NAD(+) diphosphatase: NAD(+) + H2O <=> AMP + 2 H(+) + beta-nicotinamide D-ribonucleotide [generic compartment 1]. Genes: SPOM_SPBC1778.03C
- nucleotide diphosphatase: diphosphate + dIMP + H(+) <=> dITP + H2O [generic compartment 1]. Genes: ham1
- phosphoribosyl-ATP diphosphatase: diphosphate + H(+) + 1-(5-phospho-beta-D-ribosyl)-5'-AMP <=> 1-(5-phospho-beta-D-ribosyl)-ATP + H2O [generic compartment 1]. Genes: his7
- ADP + H(+) + phosphate <=> ATP + H2O [generic compartment 1]. Genes: act1 or SPOM_SPBC56F2.07C or rqt2 or SPOM_SPCC1672.11C or abo2 or abo1 or bcs1 or bip1 or brr2 or cdc28 or cdc48 or chl1 or cta5 or dbp10 or dbp2 or dbp3 or hca4 or dbp5 or dbp6 or dbp7 or dbp8 or dbp9 or sum3 or ste13 or prp43 or dna2 or ddx27 or tef3 or ptr8 or fal1 or fbh1 or fft1 or fft2 or fft3 or has1 or SPOM_SPCC737.07C or hrq1 or hrr1 or ssc1 or rqh1 or tif1 or ino80 or fap7 or klp2 or pku70 or pku80 or lsh1 or mak5 or mcm2 or mcm3 or mcm4 or mcm5 or mcm6 or mcm7 or fml2 or fml1 or mss116 or pex1 or pex6 or pfh1 or prh1 or prp11 or prp16 or prp22 or prp28 or rad15 or rad50 or rad54 or rdh54 or upf1 or rok1 or rrp3 or rvb1 or rvb2 or spb4 or srs2 or sks2 or uap56 or rpm2 or swr1 or tlh1 or tlh2 or ucp12 or vps4 or mrh5 or dhx37 or gih35 or yta12
- dolichyldiphosphatase: a di-trans,poly-cis-dolichyl phosphate + phosphate <=> a di-trans,poly-cis-dolichyl diphosphate + H2O [generic compartment 1]. Genes: pdf1
- exopolyphosphatase: [phosphate](n-1) + phosphate <=> [phosphate](n) + H2O [generic compartment 1]. Genes: ppx1
- nucleotide diphosphatase: diphosphate + a ribonucleoside 5'-phosphate <=> a ribonucleoside 5'-triphosphate + H2O [generic compartment 1]. Genes: ham1
- diacylglycerol diphosphate phosphatase: a 1,2-diacyl-sn-glycero-3-phosphate + phosphate <=> a 1,2-diacyl-sn-glycerol 3-diphosphate + H2O [generic compartment 1]. Genes: SPOM_SPBC409.18
- apyrase: a ribonucleoside 5'-triphosphate + 2 H2O <=> a ribonucleoside 5'-phosphate + 2 phosphate [generic compartment 1]. Genes: ynd1
- nucleotide diphosphatase: diphosphate + a 2'-deoxyribonucleoside 5'-phosphate <=> a 2'-deoxyribonucleoside 5'-triphosphate + H2O [generic compartment 1]. Genes: ham1
- adenosine-5'-diphospho-5'-[DNA] diphosphatase: a 5'-end 5'-phospho-2'-deoxyribonucleoside-DNA + AMP <=> a 5'-end adenosine-5'-diphospho-5'-2'-deoxyribonucleoside-DNA + H2O [generic compartment 1]. Genes: hnt3
- adenosine-5'-diphospho-5'-[DNA] diphosphatase: a 5'-end adenosine-5'-diphospho-5'-ribonucleoside-2'-deoxyribonucleotide-DNA + H2O <=> a 5'-end 5'-phospho-ribonucleoside-2'-deoxyribonucleotide-DNA + AMP [generic compartment 1]. Genes: hnt3
- DNA-3'-diphospho-5'-guanosine diphosphatase: a 3'-end 2'-deoxyribonucleotide-3'-diphospho-5'-guanosine-DNA + H2O <=> a 3'-end 2'-deoxyribonucleotide 3'-phosphate-DNA + GMP [generic compartment 1]. Genes: hnt3
- guanosine-diphosphatase: GMP + H(+) + phosphate <=> GDP + H2O [generic compartment 1]. Genes: gda1
- GDP + H(+) + phosphate <=> GTP + H2O [generic compartment 1]. Genes: arf1 or dnm1 or sup35 or fzo1 or guf1 or hbs1 or tif213 or tif52 or msp1 or gtr1 or gtr2 or ras1 or rhb1 or ria1 or sar1 or srp54 or nda2 or atb2 or zng1
- nucleotide diphosphatase: XTP + H2O <=> XMP + diphosphate + H(+) [generic compartment 1]. Genes: ham1
- nucleotide diphosphatase: UTP + H2O <=> diphosphate + UMP + H(+) [generic compartment 1]. Genes: ifs1
- nucleotide diphosphatase: IMP + diphosphate + H(+) <=> ITP + H2O [generic compartment 1]. Genes: ham1
- bis(5'-nucleosyl)-tetraphosphatase (asymmetrical): GMP + GTP + 2 H(+) <=> P(1),P(4)-bis(5'-guanosyl) tetraphosphate + H2O [generic compartment 1]. Genes: aph1
- 5'-(N(7)-methyl 5'-triphosphoguanosine)-[mRNA] diphosphatase: a 5'-end diphospho-ribonucleoside in mRNA + N(7)-methyl-GMP <=> a 5'-end (N(7)-methyl 5'-triphosphoguanosine)-ribonucleoside in mRNA + H2O [generic compartment 1]. Genes: nhm1
- mRNA 5'-phosphatase: a 5'-end triphospho-ribonucleoside in mRNA + H2O <=> a 5'-end diphospho-ribonucleoside in mRNA + phosphate [generic compartment 1]. Genes: pct1
- diphosphoinositol-polyphosphate diphosphatase: 1-diphospho-1D-myo-inositol 2,3,4,5,6-pentakisphosphate + 2 H(+) + phosphate <=> 1,5-bis(diphospho)-1D-myo-inositol 2,3,4,6-tetrakisphosphate + H2O [generic compartment 1]. Genes: siw14
- diphosphoinositol-polyphosphate diphosphatase: 1D-myo-inositol hexakisphosphate + H(+) + phosphate <=> 5-diphospho-1D-myo-inositol 1,2,3,4,6-pentakisphosphate + H2O [generic compartment 1]. Genes: siw14
- diphosphoinositol-polyphosphate diphosphatase: 1D-myo-inositol hexakisphosphate + H(+) + phosphate <=> 1-diphospho-1D-myo-inositol 2,3,4,5,6-pentakisphosphate + H2O [generic compartment 1]. Genes: siw14
- ADP + ATP + 2 H(+) <=> P(1),P(5)-bis(5'-adenosyl) pentaphosphate + H2O [generic compartment 1]. Genes: aps1
- nucleotide diphosphatase: diphosphate + H(+) + dTMP <=> dTTP + H2O [generic compartment 1]. Genes: ifs1
- dUTP diphosphatase: diphosphate + H(+) + dUMP <=> dUTP + H2O [generic compartment 1]. Genes: dut1

Group: Hydrolases: acting on acid anhydrides (EC 3.6)
